Organism: Schrenkiella parvula
Source: MapMan bin assignment (PLAZA 5.0)

Genes assigned to this bin (29):
Sp5g24890, Sp7g01690, Sp6g38940, Sp4g28720, Sp3g32030, Sp7g35790, SpUn0080_0010, Sp4g01450, Sp6g38930, Sp3g00600, Sp2g28420, Sp2g12870, Sp3g00880, Sp6g36150, Sp5g26090, Sp4g26980, Sp7g35440, Sp1g21820, Sp7g17330, Sp4g01820, Sp2g12090, Sp4g18890, Sp1g21740, Sp2g30000, Sp5g01460,
SpUn0727_0010, Sp5g02830, Sp7g16730, Sp6g28920

MapMan bin: RNA biosynthesis > transcriptional regulation > Homeobox  transcription factor superfamily > transcription factor (HD-ZIP I/II)
Identifier: 15.5.3.1
Parent bin: RNA biosynthesis > transcriptional regulation > Homeobox  transcription factor superfamily
